EMBL GEMs bacterium A52C2: Oxidative Phosphorylation
Organism: bacterium A52C2
26 reactions and 30 genes.
The model file names no subsystems; reactions are grouped by the subsystem or pathway that their identifiers have in BiGG, VMH, KEGG or MetaCyc, so a group may be only a fragment of its pathway.

1. Cytochrome oxidase bd (ubiquinol-8: 2 protons)
   2 H+ [cytosol] + 0.5 O2 [cytosol] + Ubiquinol-8 [cytosol] → H2O [cytosol] + Ubiquinone-8 [cytosol] + 2 H+ [extracellular space]
   Genes: WP_092494843.1 and WP_092494844.1

2. Cytochrome oxidase bd (ubiquinol-8: 2 protons) (periplasm)
   2 H+ [cytosol] + 0.5 O2 [cytosol] + Ubiquinol-8 [cytosol] → H2O [cytosol] + Ubiquinone-8 [cytosol] + 2 H+ [periplasm]
   Genes: WP_092494843.1 and WP_092494844.1

3. Cytochrome oxidase bo3 (ubiquinol-8: 4 protons) (periplasm)
   4 H+ [cytosol] + 0.5 O2 [cytosol] + Ubiquinol-8 [cytosol] → H2O [cytosol] + Ubiquinone-8 [cytosol] + 4 H+ [periplasm]
   Genes: WP_092496711.1 and WP_092496712.1 and WP_092496713.1 and WP_092496778.1

4. Formate dehydrogenase (quinone-8: 2 protons), EC 1.2.2.1
   Formate [cytosol] + 3 H+ [cytosol] + Ubiquinone-8 [cytosol] → CO2 [cytosol] + Ubiquinol-8 [cytosol] + 2 H+ [extracellular space]
   Genes: WP_092498909.1 and WP_092498911.1 and WP_092498913.1

5. Formate dehydrogenase (quinone-8) (periplasm)
   2 H+ [cytosol] + Ubiquinone-8 [cytosol] + Formate [periplasm] → Ubiquinol-8 [cytosol] + CO2 [periplasm] + H+ [periplasm]
   Genes: (WP_092498909.1 and WP_092498913.1) or (WP_092498911.1 and WP_092498913.1) or (WP_092498909.1 and WP_092498911.1 and WP_092498913.1)

6. Formate dehydrogenase (quinone-8) (periplasm), EC 1.2.2.1
   2 H+ [cytosol] + Ubiquinone-8 [cytosol] + Formate [periplasm] → CO2 [cytosol] + Ubiquinol-8 [cytosol] + H+ [periplasm]
   Genes: WP_092498909.1 and WP_092498911.1 and WP_092498913.1

7. Glycerol-3-phosphate dehydrogenase (ubiquinone-8)
   Glycerol 3-phosphate + Ubiquinone-8 → Dihydroxyacetone phosphate + Ubiquinol-8  (cytosol)
   Genes: WP_092494931.1

8. Glucose dehydrogenase (ubiquinone-8 as acceptor)
   Ubiquinone-8 [cytosol] + D-Glucose [extracellular space] + H2O [extracellular space] → Ubiquinol-8 [cytosol] + D-Gluconate [extracellular space] + H+ [extracellular space]
   Genes: WP_092495517.1

9. Glucose dehydrogenase (ubiquinone-8 as acceptor) (periplasm)
   Ubiquinone-8 [cytosol] + D-Glucose [periplasm] + H2O [periplasm] → Ubiquinol-8 [cytosol] + D-Gluconate [periplasm] + H+ [periplasm]
   Genes: WP_092495517.1 or WP_092497794.1

10. D-lactate dehydrogenase
   D-Lactate + Ubiquinone-8 → Pyruvate + Ubiquinol-8  (cytosol)
   Genes: WP_092495192.1

11. L-Lactate dehydrogenase (ubiquinone), EC 1.1.2.3
   L-Lactate + Ubiquinone-8 → Pyruvate + Ubiquinol-8  (cytosol)
   Genes: WP_092494650.1 and WP_092494651.1 and WP_092499096.1

12. NADH dehydrogenase (ubiquinone-8 )
   H+ + Nicotinamide adenine dinucleotide - reduced + Ubiquinone-8 → Nicotinamide adenine dinucleotide + Ubiquinol-8  (cytosol)
   Genes: WP_092495147.1 or WP_092496993.1

13. NADPH Quinone Reductase (Ubiquinone-8)
   H+ + Nicotinamide adenine dinucleotide phosphate - reduced + Ubiquinone-8 → Nicotinamide adenine dinucleotide phosphate + Ubiquinol-8  (cytosol)
   Genes: WP_092499212.1

14. NAD transhydrogenase, EC 1.6.1.3
   Nicotinamide adenine dinucleotide + Nicotinamide adenine dinucleotide phosphate - reduced → Nicotinamide adenine dinucleotide - reduced + Nicotinamide adenine dinucleotide phosphate  (cytosol)
   Genes: (WP_092494569.1 and WP_092495111.1) or (WP_092494570.1 and WP_092495111.1)

15. QRr
   H+ + Nicotinamide adenine dinucleotide phosphate - reduced + Ubiquinone → Nicotinamide adenine dinucleotide phosphate + Ubiquinol  (cytosol)
   Genes: WP_092494593.1

16. Tetrathionate Dehydrogenase Demethylmenaquinol 8 periplasm
   2-Demethylmenaquinol 8 [cytosol] + Tetrathionate [periplasm] → 2-Demethylmenaquinone 8 [cytosol] + 2 H+ [periplasm] + 2 Thiosulfate [periplasm]

17. NAD(P) transhydrogenase, EC 1.6.1.1
   Nicotinamide adenine dinucleotide - reduced [cytosol] + Nicotinamide adenine dinucleotide phosphate [cytosol] + 2 H+ [extracellular space] → 2 H+ [cytosol] + Nicotinamide adenine dinucleotide [cytosol] + Nicotinamide adenine dinucleotide phosphate - reduced [cytosol]
   Genes: WP_092494570.1 and WP_092495111.1

18. NAD(P) transhydrogenase (periplasm), EC 1.6.1.1
   Nicotinamide adenine dinucleotide - reduced [cytosol] + Nicotinamide adenine dinucleotide phosphate [cytosol] + 2 H+ [periplasm] → 2 H+ [cytosol] + Nicotinamide adenine dinucleotide [cytosol] + Nicotinamide adenine dinucleotide phosphate - reduced [cytosol]
   Genes: WP_092494570.1 and WP_092495111.1

19. Thioredoxin reductase (NADPH), EC 1.8.1.9
   H+ + Nicotinamide adenine dinucleotide phosphate - reduced + Oxidized thioredoxin → Nicotinamide adenine dinucleotide phosphate + Reduced thioredoxin  (cytosol)
   Genes: WP_092495177.1 or WP_092495185.1 or WP_092496135.1 or WP_092496274.1 or WP_092498403.1 or (WP_092495185.1 and WP_092496209.1) or (WP_092495185.1 and WP_092496274.1)

20. Cytochrome oxidase bd (menaquinol-8: 2 protons) (periplasm)
   2 H+ [cytosol] + Menaquinol 8 [cytosol] + 0.5 O2 [cytosol] → H2O [cytosol] + Menaquinone 8 [cytosol] + 2 H+ [periplasm]
   Genes: WP_092494843.1 and WP_092494844.1

21. Formate Dehydrogenase (menaquinone-8: 2 protons), EC 1.2.2.1
   Formate [cytosol] + 3 H+ [cytosol] + Menaquinone 8 [cytosol] → CO2 [cytosol] + Menaquinol 8 [cytosol] + 2 H+ [extracellular space]
   Genes: WP_092498909.1 and WP_092498911.1 and WP_092498913.1

22. Formate Dehydrogenase (menaquinone-8) (periplasm)
   2 H+ [cytosol] + Menaquinone 8 [cytosol] + Formate [periplasm] → Menaquinol 8 [cytosol] + CO2 [periplasm] + H+ [periplasm]
   Genes: (WP_092498911.1 and WP_092498913.1) or (WP_092498909.1 and WP_092498911.1 and WP_092498913.1)

23. Formate Dehydrogenase (menaquinone-8) (periplasm), EC 1.2.2.1
   2 H+ [cytosol] + Menaquinone 8 [cytosol] + Formate [periplasm] → CO2 [cytosol] + Menaquinol 8 [cytosol] + H+ [periplasm]
   Genes: WP_092498909.1 and WP_092498911.1 and WP_092498913.1

24. L-Lactate dehydrogenase (menaquinone), EC 1.1.2.3
   L-Lactate + Menaquinone 8 → Menaquinol 8 + Pyruvate  (cytosol)
   Genes: WP_092494650.1 and WP_092494651.1 and WP_092499096.1

25. NADH dehydrogenase (menaquinone-8 & 0 protons)
   H+ + Menaquinone 8 + Nicotinamide adenine dinucleotide - reduced → Menaquinol 8 + Nicotinamide adenine dinucleotide  (cytosol)
   Genes: WP_092494701.1

26. NADPH Quinone Reductase (Menaquinone-8)
   H+ + Menaquinone 8 + Nicotinamide adenine dinucleotide phosphate - reduced → Menaquinol 8 + Nicotinamide adenine dinucleotide phosphate  (cytosol)
   Genes: WP_092494701.1